# Two-component system - Acinetobacter schindleri
KEGG pathway asj02020
Organism: Acinetobacter schindleri (Prokaryotes > Bacteria > other Gammaproteobacteria > Acinetobacter)
Projected from a reference pathway through KEGG orthologs, so not all of it need apply to this organism.
Only part of this genome's gene assignments is listed here.
Class: Environmental Information Processing > Signal transduction

Interactions and regulation (reference wiring, genes placed by orthology)
Key: -> activation, -| inhibition, => induced expression, =| repressed expression, --- binding, -+- dissociation, ..> indirect effect, -/- lost interaction, ... state change.
Orthophosphate is linked to phoR (relation type not given)
phoR -> phoB (phosphorylation)
Copper is linked to copS (relation type not given)
copS -> cusR (phosphorylation)
L-Noradrenaline/L-Adrenaline -> AsACE_CH01362 [qseC]
AsACE_CH01362 [qseC] -> AsACE_CH00924 [qseB] (phosphorylation)
Nitrogen is linked to ntrB (relation type not given)
ntrB -> ntrC (phosphorylation)
ntrC => glnA
L-Noradrenaline/L-Adrenaline is linked to AsACE_CH01362 [qseC] (relation type not given)
the complex of pilJ + pilI -> pilG; pilH (phosphorylation)

Genes
maeA (AsACE_CH01039): malate dehydrogenase (oxaloacetate-decarboxylating) [K00027; EC 1.1.1.38]
AsACE_CH00735: cytochrome d terminal oxidase subunit 1 protein [K00425; EC 7.1.1.7]
cydA (AsACE_CH01591): cytochrome d ubiquinol oxidase subunit 1 [K00425; EC 7.1.1.7]
AsACE_CH00736: cytochrome d terminal oxidase subunit 2 protein [K00426; EC 7.1.1.7]
cydB (AsACE_CH01592): cytochrome d terminal oxidase subunit 2 [K00426; EC 7.1.1.7]
glnD (AsACE_CH01789): [protein-PII] uridylyltransferase [K00990; EC 2.7.7.59]
glsA (AsACE_CH00778): glutaminase [K01425; EC 3.5.1.2]
glnA (AsACE_CH00950): glutamine synthetase [K01915; EC 6.3.1.2]
dnaA (AsACE_CH02888): chromosomal replication initiator protein [K02313]
pilG (AsACE_CH02146): twitching motility two-component system response regulator PilG [K02657]
pilH (AsACE_CH02145): twitching motility two-component system response regulator PilH [K02658]
pilI (AsACE_CH02144): twitching motility protein PilI [K02659]
pilJ (AsACE_CH02143): twitching motility protein PilJ [K02660]
pilR (AsACE_CH02676): two-component system, NtrC family, response regulator PilR [K02667]
rpoN (AsACE_CH02274): RNA polymerase sigma-54 factor [K03092]
degP (AsACE_CH01904): serine protease Do [K04771; EC 3.4.21.107]
phoR (AsACE_CH02758): two-component system, OmpR family, phosphate regulon sensor histidine kinase PhoR [K07636; EC 2.7.13.3]
AsACE_CH02309: sensor histidine kinase BaeS protein [K07642; EC 2.7.13.3]
copS (AsACE_p100073): two-component system, OmpR family, heavy metal sensor histidine kinase CusS [K07644; EC 2.7.13.3]
AsACE_CH01362: sensor histidine kinase protein [K07645; EC 2.7.13.3]
phoB (AsACE_CH02757): two-component system, OmpR family, phosphate regulon response regulator PhoB [K07657]
ompR (AsACE_CH00272): two-component system, OmpR family, phosphate regulon response regulator OmpR [K07659]
cusR (AsACE_p100072): two-component system, OmpR family, copper resistance phosphate regulon response regulator CusR [K07665]
AsACE_CH00924: response regulator CheY-like domain-containing protein [K07666]
gacA (AsACE_CH02674): two-component system, NarL family, invasion response regulator UvrY [K07689]
ntrB (AsACE_CH01203): two-component system, NtrC family, nitrogen regulation sensor histidine kinase GlnL [K07708; EC 2.7.13.3]
ntrC (AsACE_CH01202): two-component system, NtrC family, nitrogen regulation response regulator GlnG [K07712]
dctA (AsACE_CH01829): aerobic C4-dicarboxylate transport protein [K11103]
